Pathway: Cationic antimicrobial peptide (CAMP) resistance - Beta proteobacterium CB
KEGG pathway bprc01503
Organism: Beta proteobacterium CB (Prokaryotes > Bacteria > Betaproteobacteria > unclassified Betaproteobacteria)
Derived from the reference map by orthology, which does not show that the pathway is active here.
Only part of this genome's gene assignments is listed here.
Class: Human Diseases > Drug resistance: antimicrobial

## Interactions and regulation (reference wiring, genes placed by orthology)
Key: -> activation, -| inhibition, => induced expression, =| repressed expression, --- binding, -+- dissociation, ..> indirect effect, -/- lost interaction, ... state change.
D521_1987 [acrA] --- D521_1986 [acrB]
the complex of D521_1987 [acrA] + D521_1986 [acrB] --- D521_0257 [tolC]/D521_0403 [tolC]
D521_1249 [lpxA] -> KDO2-lipid A

## Genes
D521_1249: UDP-N-acetylglucosamine acyltransferase [K00677; EC 2.3.1.129]
D521_0465: N-acetylmuramoyl-L-alanine amidase [K01448; EC 3.5.1.28]
D521_1987: membrane fusion protein, multidrug efflux system [K03585]
D521_1973: protein dithiol oxidoreductase (disulfide-forming) [K03673; EC 1.8.4.15]
D521_1024: peptidyl-prolyl cis-trans isomerase A (cyclophilin A) [K03767; EC 5.2.1.8]
D521_1423: serine protease Do [K04771; EC 3.4.21.107]
D521_1389: undecaprenyl-phosphate 4-deoxy-4-formamido-L-arabinose transferase [K10012; EC 2.4.2.53]
D521_0257: TolC family type I secretion outer membrane protein [K12340]
D521_0403: TolC family type I secretion outer membrane protein [K12340]
pagP (D521_2046): lipid IVA palmitoyltransferase [K12973; EC 2.3.1.251]
D521_1392: undecaprenyl phosphate-alpha-L-ara4FN deformylase [K13014; EC 3.5.1.-]
D521_1986: Acriflavin resistance protein [K18138]
